# PGBD2
Organism: Homo sapiens
Evidence: text mining, prediction, high-throughput screens or automatic expansion of pathway diagrams; not curated as such by hand
Identifier: Q6P3X8
Protein name: PiggyBac transposable element-derived protein 2

Text-mined or predicted regulation:
Transcription factors without a cited paper, each regulates transcription of PGBD2: CTCF, E2F4, EGR1, ETS1, FOS, MITF, STAT1, TFAP2C [PAZAR, DoRothEA confidence D]; SP2 [ENCODE-proximal]